Organism: Saccharopolyspora phatthalungensis. Proteins placed by automatic annotation (unreviewed entries).

Sub-pathway: FMN from riboflavin (ATP route)
Step 1 of 1: riboflavin kinase (EC 2.7.1.26); FAD synthase (EC 2.7.7.2). Genes: BJ970_003187 (A0A840QF11)
  riboflavin + ATP = FMN + ADP + H(+) [RHEA:14357]
  FMN + ATP + H(+) = FAD + diphosphate [RHEA:17237]

Pathway: FMN biosynthesis (cofactor biosynthesis) in Saccharopolyspora phatthalungensis.
